# D-Amino acid metabolism - Liberibacter crescens
KEGG pathway lcc00470
Organism: Liberibacter crescens (Prokaryotes > Bacteria > Alphaproteobacteria > Liberibacter)
Genes are placed on KEGG's reference pathway by orthology. The organism may not use every step.
Class: Metabolism > Metabolism of other amino acids

Reactions
* L-Alanine <=> D-Alanine (R00401, EC 5.1.1.1). Catalysed by alanine racemase: B488_03160.
* D-Alanine => D-Alanyl-D-alanine. ATP + 2 D-Alanine <=> ADP + Orthophosphate + D-Alanyl-D-alanine (R01150, EC 6.3.2.4). Catalysed by D-alanine-D-alanine ligase: B488_05940.
* D-Glutamine => D-Glutamate. D-Glutamine + H2O <=> D-Glutamate + Ammonia (R01579, EC 3.5.1.2). Catalysed by glutaminase: B488_05270; phosphoribosylformylglycinamidine synthase subunit PurQ / glutaminase: B488_05330.
* D-Glutamate => UDP-N-acetylmuramoyl-L-alanyl-D-glutamate. ATP + UDP-N-acetylmuramoyl-L-alanine + D-Glutamate <=> ADP + Orthophosphate + UDP-N-acetylmuramoyl-L-alanyl-D-glutamate (R02783, EC 6.3.2.9). Catalysed by UDP-N-acetylmuramoylalanine--D-glutamate ligase: B488_07130.
* L-Glutamate <=> D-Glutamate (R00260, EC 5.1.1.3). Catalysed by glutamate racemase: B488_05250.
* LL-2,6-Diaminoheptanedioate <=> meso-2,6-Diaminoheptanedioate (R02735, EC 5.1.1.7). Catalysed by diaminopimelate epimerase: B488_12670.
* meso-2,6-Diaminoheptanedioate => L-Lysine. meso-2,6-Diaminoheptanedioate <=> L-Lysine + CO2 (R00451, EC 4.1.1.20). Catalysed by diaminopimelate decarboxylase: B488_02090.

Compounds on the reference map, across all species
Pyruvate; L-Glutamate; 2-Oxoglutarate; Oxaloacetate; Glycine; L-Alanine; L-Lysine; L-Aspartate; L-Arginine; L-Glutamine; L-Serine; L-Methionine; L-Ornithine; L-Phenylalanine; Acetaldehyde; L-Cysteine; D-Alanine; Putrescine; L-Histidine; L-Proline; Phenylpyruvate; L-Threonine; D-Glutamate; D-Aspartate; 5-Aminopentanoate; 2,5-Dioxopentanoate; D-Ornithine; N-Acetyl-L-glutamate; LL-2,6-Diaminoheptanedioate; meso-2,6-Diaminoheptanedioate; UDP-N-acetylmuramoyl-L-alanyl-D-glutamate; D-Lysine; D-Serine; D-Proline; D-Arginine; D-Cysteine; D-Glutamine; D-Threonine; D-Methionine; D-Alanyl-D-alanine; 5-Amino-2-oxopentanoic acid; Hydroxyproline; 4-Methylthio-2-oxobutanoic acid; Bacitracin; Cadaverine; D-Lombricine; 5-Oxo-D-proline; D-Phenylalanine; N-Phospho-D-lombricine; 6-Amino-2-oxohexanoate; 2-Amino-4-oxopentanoic acid; cis-4-Hydroxy-D-proline; 1-Pyrroline-2-carboxylate; 5-Guanidino-2-oxopentanoate; 5-D-Glutamyl-D-glutamyl-peptide; (2R,4S)-2,4-Diaminopentanoate; O-D-Alanyl-poly(ribitol phosphate); 1-Pyrroline-4-hydroxy-2-carboxylate; D-Alanyl-alanyl-poly(glycerolphosphate); (2R,5S)-2,5-Diaminohexanoate; N-Acetyl-D-phenylalanine; 2-Amino-5-oxohexanoate; Linatine; 2-Oxo-4-hydroxy-5-aminovalerate; Pyrrole-2-carboxylate; D-Histidine; Staphylopine; (2S)-2-Amino-4-{[(1R)-1-carboxy-2-(1H-imidazol-4-yl)ethyl]amino}butanoate; N-Acetyl-D-glutamate

Related pathways
* Glycolysis / Gluconeogenesis; Citrate cycle (TCA cycle); Alanine, aspartate and glutamate metabolism; Glycine, serine and threonine metabolism; Cysteine and methionine metabolism; Lysine biosynthesis; Lysine degradation; Arginine and proline metabolism; Histidine metabolism; Phenylalanine metabolism; Peptidoglycan biosynthesis; Pyruvate metabolism
